RNF4: predicted functional interactions
Reactome functional interaction network. Organism: Homo sapiens.

- RNF4 has a predicted functional interaction (classifier score) with APEX1 (0.89), ARID3C (0.91), ATXN7 (0.89), BLM (0.89), CBLL1 (0.90), CDK12 (0.88), CEBPZ (0.92), CLN5 (0.88), FOXJ2 (0.91), IFI16 (0.89), ILF2 (0.92), KMT2E (0.89), PIAS1 (0.89), PML (0.89), PRKDC (0.89), RAD18 (0.91), RLF (0.91), SAFB (0.92), SYVN1 (0.88), TBP (0.88), TRIM28 (0.89), UBE2B (0.92), UBE2D1 (0.91), UBE2D3 (0.89), UBE2D4 (0.91), UBE2E1 (0.91), UBE2E2 (0.91), VGLL2 (0.91), XPC (0.89), ZNF711 (0.91).